Cell wall biosynthesis in Vibrio shilonii AK1
Subsystem of AGORA2 Vibrio shilonii AK1, a genome-scale metabolic model of Vibrio shilonii AK1, version 2.01. It holds 34 reactions and 19 genes.

1. CDP-glycerol polyglycerophosphate glycerophosphotransferase (CDPGLYCGPT)
   N-Acetyl-beta-D-mannosaminyl-1,4-N-acetyl-D- glucosaminyldiphosphoundecaprenol + 45 CDPglycerol <-> 45 CMP + 45 H+ + Prenol-45n teichoic acid  (cytosol)
   Genes: Vibrio_shilonii_AK1__.RAST.CDS.3322 and unknown gene

2. Teichoic acid unsubstituted export (TECAUE)
   Peptidoglycan polymer (n-1 subunits) + Prenol-45n teichoic acid <-> glycerol teichoic acid (n=45), linked, unsubstituted + Undecaprenyl phosphate  (cytosol)
   Genes: Vibrio_shilonii_AK1__.RAST.CDS.3318 and unknown gene

3. phospho-N-acetylmuramoyl-pentapeptide-transferase (gamma-glutamate) (PAPPT2), EC 2.7.8.13
   UDP-N-acetylmuramoyl-L-alanyl-gamma-D-glutamyl-L-lysyl-D-alanyl-D-alanine + Undecaprenyl phosphate -> Undecaprenyl-diphospho-N-acetylmuramoyl-L-alanyl-gamma-D-glutamyl-L-lysyl-D-alanyl-D-alanine + UMP  (cytosol)
   Genes: Vibrio_shilonii_AK1__.RAST.CDS.2426

4. UDP-N-acetylglucosamine-N-acetylmuramyl-(pentapeptide)pyrophosphoryl-undecaprenol N-acetylglucosamine transferase (UAGPT2), EC 2.4.1.227
   Undecaprenyl-diphospho-N-acetylmuramoyl-L-alanyl-gamma-D-glutamyl-L-lysyl-D-alanyl-D-alanine + UDP-N-acetyl-alpha-D-glucosamine(2-) -> H+ + Undecaprenyl-diphospho-N-acetylmuramoyl-(N-acetylglucosamine)-L-alanyl-gamma-D-glutamyl-L-lysyl-D-alanyl-D-alanine + UDP  (cytosol)
   Genes: Vibrio_shilonii_AK1__.RAST.CDS.2429

5. glutamine synthetase (uaaGgla) (GLNSP2), EC 6.3.1.2
   ATP + Ammonium + Undecaprenyl-diphospho-N-acetylmuramoyl-(N-acetylglucosamine)-L-alanyl-gamma-D-glutamyl-L-lysyl-D-alanyl-D-alanine -> ADP + H+ + phosphate + Undecaprenyl-diphospho-N-acetylmuramoyl-(N-acetylglucosamine)-L-alanyl-D-isoglutaminyl-L-lysyl-D-alanyl-D-alanine  (cytosol)
   Genes: Vibrio_shilonii_AK1__.RAST.CDS.802

6. phospho-N-acetylmuramoyl-pentapeptide-transferase (meso-2,6-diaminopimelate) (PAPPT3), EC 2.7.8.13
   Undecaprenyl phosphate + UDP-N-acetylmuramoyl-L-alanyl-D-glutamyl-meso-2,6-diaminopimeloyl-D-alanyl-D-alanine -> Undecaprenyl-diphospho-N-acetylmuramoyl-L-alanyl-D-glutamyl-meso-2,6-diaminopimeloyl-D-alanyl-D-alanine + UMP  (cytosol)
   Genes: Vibrio_shilonii_AK1__.RAST.CDS.2426

7. UDP-N-acetylglucosamine-N-acetylmuramyl-(pentapeptide)pyrophosphoryl-undecaprenol N-acetylglucosamine transferase (UAGPT3), EC 2.4.1.227
   UDP-N-acetyl-alpha-D-glucosamine(2-) + Undecaprenyl-diphospho-N-acetylmuramoyl-L-alanyl-D-glutamyl-meso-2,6-diaminopimeloyl-D-alanyl-D-alanine -> H+ + Undecaprenyl-diphospho-N-acetylmuramoyl-(N-acetylglucosamine)-L-ala-D-glu-meso-2,6-diaminopimeloyl-D-ala-D-ala + UDP  (cytosol)
   Genes: Vibrio_shilonii_AK1__.RAST.CDS.2429

8. glutamine synthetase (uaagmda) (GLNSP3), EC 6.3.1.2
   ATP + Ammonium + Undecaprenyl-diphospho-N-acetylmuramoyl-(N-acetylglucosamine)-L-ala-D-glu-meso-2,6-diaminopimeloyl-D-ala-D-ala -> ADP + H+ + phosphate + Undecaprenyl-diphospho-N-acetylmuramoyl-(N-acetylglucosamine)-L-alanyl-D-glutaminyl-meso-2,6-diaminopimeloyl-D-alanyl-D-alanine  (cytosol)
   Genes: Vibrio_shilonii_AK1__.RAST.CDS.802

9. Peptidoglycan subunit synthesis (PEPGLY)
   Peptidoglycan polymer (n-1 subunits) + H+ + Undecaprenyl-diphospho-N-acetylmuramoyl-(N-acetylglucosamine)-L-ala-D-glu-meso-2,6-diaminopimeloyl-D-ala-D-ala -> Peptidoglycan polymer (n subunits) + CO2 + Undecaprenyl diphosphate  (cytosol)
   Genes: Vibrio_shilonii_AK1__.RAST.CDS.3287 or Vibrio_shilonii_AK1__.RAST.CDS.757 or Vibrio_shilonii_AK1__.RAST.CDS.2402

10. undecaprenyl-diphosphatase (UDCPDP), EC 3.6.1.27
   H2O + Undecaprenyl diphosphate -> H+ + phosphate + Undecaprenyl phosphate  (cytosol)
   Genes: Vibrio_shilonii_AK1__.RAST.CDS.3383

11. Teichoic acid D-alanine substituted export (TECAAE)
   Peptidoglycan polymer (n-1 subunits) + Prenol-45n teichoic acid-alanine substituted <-> glycerol teichoic acid (n=45), linked, D-ala substituted + Undecaprenyl phosphate  (cytosol)
   Genes: Vibrio_shilonii_AK1__.RAST.CDS.3318 and unknown gene

12. Teichoic acid glucose substituted export (TECAGE)
   Peptidoglycan polymer (n-1 subunits) + Prenol-45n teichoic acid-glucose substituted <-> glycerol teichoic acid (n=45), linked, glucose substituted + Undecaprenyl phosphate  (cytosol)
   Genes: unknown gene and Vibrio_shilonii_AK1__.RAST.CDS.3318

13. glucosamine-1-phosphate N-acetyltransferase (G1PACT), EC 2.3.1.157
   Acetyl-CoA + D-Glucosamine 1-phosphate -> N-Acetyl-D-glucosamine 1-phosphate + CoA + H+  (cytosol)
   Genes: Vibrio_shilonii_AK1__.RAST.CDS.2108 and Vibrio_shilonii_AK1__.RAST.CDS.2108

14. glutamine synthetase (uaaAgld) (GLNSP1), EC 6.3.1.2
   ATP + Ammonium + Undecaprenyl-diphospho-N-acetylmuramoyl-(N-acetylglucosamine)-L-alanyl-D-glutamyl-L-lysyl-D-alanyl-D-alanine -> ADP + H+ + phosphate + Undecaprenyl-diphospho-N-acetylmuramoyl-(N-acetylglucosamine)-L-alanyl-D-glutaminyl-L-lysyl-D-alanyl-D-alanine  (cytosol)
   Genes: Vibrio_shilonii_AK1__.RAST.CDS.802

15. Hexadecanoyl(palmitoyl)-glycerol-3-phosphate O-acyltransferase (HDG3PACT)
   Glycerol 3-phosphate + fa6coa,Iso-C16:0 CoA Isohexadecanoyl-CoA <-> 1-hexadecanoyl-sn-glycerol 3-phosphate + CoA  (cytosol)
   Genes: Vibrio_shilonii_AK1__.RAST.CDS.792 or (unknown gene and Vibrio_shilonii_AK1__.RAST.CDS.3380)

16. phosphoglucosamine mutase (PGAMT), EC 5.4.2.10
   D-Glucosamine 1-phosphate <-> D-Glucosamine 6-phosphate  (cytosol)
   Genes: Vibrio_shilonii_AK1__.RAST.CDS.140

17. Stearoyl-glycerol-3-phosphate O-acyltransferase (SGAT)
   Glycerol 3-phosphate + Stearoyl-CoA (n-C18:0CoA) -> 1-octadecanoyl-sn-glycerol 3-phosphate + CoA  (cytosol)
   Genes: Vibrio_shilonii_AK1__.RAST.CDS.792 or (unknown gene and Vibrio_shilonii_AK1__.RAST.CDS.3380)

18. Tetradecanoyl-CoA(myristoyl)-glycerol-3-phosphate O-acyltransferase (TDG3PACT)
   Glycerol 3-phosphate + Tetradecanoyl-CoA (n-C14:0CoA) <-> 1-tetradecanoyl-sn-glycerol 3-phosphate + CoA  (cytosol)
   Genes: Vibrio_shilonii_AK1__.RAST.CDS.792 or (Vibrio_shilonii_AK1__.RAST.CDS.3380 and unknown gene)

19. DTDP-4-Dehydrorhamnose 3, 5-Epimerase (TDPDRE), EC 5.1.3.13
   dTDP-4-dehydro-6-deoxy-alpha-D-glucose(2-) -> dTDP-4-dehydro-6-deoxy-L-mannose(2-)  (cytosol)

20. myristoyl-lipoteichoic acid synthesis (n=24), linked, unsubstituted (TECA1S140), EC 2.7.8.12
   24 CDPglycerol + Diglucosyl-1,2 dimyristoylglycerol <-> 24 CMP + 24 H+ + Myristoyllipoteichoic acid (n=24), linked, unsubstituted  (cytosol)
   Genes: Vibrio_shilonii_AK1__.RAST.CDS.3322

21. palmitoyl-lipoteichoic acid synthesis (n=24), linked, unsubstituted (TECA1S160), EC 2.7.8.12
   24 CDPglycerol + Diglucosyl-1,2 dipalmitoylglycerol <-> 24 CMP + 24 H+ + Palmitoyllipoteichoic acid (n=24), linked, unsubstituted  (cytosol)
   Genes: Vibrio_shilonii_AK1__.RAST.CDS.3322

22. stearoyl-lipoteichoic acid synthesis (n=24), linked, unsubstituted (TECA1S180), EC 2.7.8.12
   24 CDPglycerol + Diglucosyl-1,2 distearoylglycerol <-> 24 CMP + 24 H+ + Stearoyllipoteichoic acid (n=24), linked, unsubstituted  (cytosol)
   Genes: Vibrio_shilonii_AK1__.RAST.CDS.3322

23. anteisopentadecanoyl-lipoteichoic acid synthesis (n=24), linked, unsubstituted (TECA1SAI15), EC 2.7.8.12
   24 CDPglycerol + Diglucosyl-1,2 dianteisopentadecanoylglycerol <-> Anteisopentadecanoyllipoteichoic acid (n=24), linked, unsubstituted + 24 CMP + 24 H+  (cytosol)
   Genes: Vibrio_shilonii_AK1__.RAST.CDS.3322

24. anteisoheptadecanoyl-lipoteichoic acid synthesis (n=24), linked, unsubstituted (TECA1SAI17), EC 2.7.8.12
   24 CDPglycerol + Diglucosyl-1,2 dianteisoheptadecanoylglycerol <-> Anteisoheptadecanoyllipoteichoic acid (n=24), linked, unsubstituted + 24 CMP + 24 H+  (cytosol)
   Genes: Vibrio_shilonii_AK1__.RAST.CDS.3322

25. isotetradecanoyl-lipoteichoic acid synthesis (n=24), linked, unsubstituted (TECA1SI14), EC 2.7.8.12
   24 CDPglycerol + Diglucosyl-1,2 diisotetradecanoylglycerol <-> 24 CMP + 24 H+ + Isotetradecanoyllipoteichoic acid (n=24), linked, unsubstituted  (cytosol)
   Genes: Vibrio_shilonii_AK1__.RAST.CDS.3322

26. isopentadecanoyl-lipoteichoic acid synthesis (n=24), linked, unsubstituted (TECA1SI15), EC 2.7.8.12
   24 CDPglycerol + Diglucosyl-1,2 diisopentadecanoylglycerol <-> 24 CMP + 24 H+ + Isopentadecanoyllipoteichoic acid (n=24), linked, unsubstituted  (cytosol)
   Genes: Vibrio_shilonii_AK1__.RAST.CDS.3322

27. isohexadecanoyl-lipoteichoic acid synthesis (n=24), linked, unsubstituted (TECA1SI16), EC 2.7.8.12
   24 CDPglycerol + Diglucosyl-1,2 diisohexadecanoylglycerol <-> 24 CMP + 24 H+ + Isohexadecanoyllipoteichoic acid (n=24), linked, unsubstituted  (cytosol)
   Genes: Vibrio_shilonii_AK1__.RAST.CDS.3322

28. isoheptadecanoyl-lipoteichoic acid synthesis (n=24), linked, unsubstituted (TECA1SI17), EC 2.7.8.12
   24 CDPglycerol + Diglucosyl-1,2 diisoheptadecanoylglycerol <-> 24 CMP + 24 H+ + Isoheptadecanoyllipoteichoic acid (n=24), linked, unsubstituted  (cytosol)
   Genes: Vibrio_shilonii_AK1__.RAST.CDS.3322

29. UDP-N-acetylenolpyruvoylglucosamine reductase (UAPGR), EC 1.1.1.158
   H+ + NADPH + UDP-N-acetyl-3-O-(1-carboxyvinyl)-D-glucosamine -> NADP+ + UDP-N-acetylmuramate  (cytosol)
   Genes: Vibrio_shilonii_AK1__.RAST.CDS.806

30. UDP-N-acetylmuramoyl-L-alanine synthetase (UAMAS), EC 6.3.2.8
   L-alanine + ATP + UDP-N-acetylmuramate -> ADP + H+ + phosphate + UDP-N-acetylmuramoyl-L-alanine  (cytosol)
   Genes: Vibrio_shilonii_AK1__.RAST.CDS.2430

31. UDP-N-acetylmuramoyl-L-alanyl-D-glutamate synthetase (UAMAGS), EC 6.3.2.9
   ATP + D-Glutamate + UDP-N-acetylmuramoyl-L-alanine -> ADP + H+ + phosphate + UDP-N-acetylmuramoyl-L-alanyl-D-glutamate  (cytosol)
   Genes: Vibrio_shilonii_AK1__.RAST.CDS.2427

32. UDP-N-acetylmuramoyl-L-alanyl-D-glutamyl-meso-2,6-diaminopimelate synthetase (UAAGDS), EC 6.3.2.13
   meso-2,6-Diaminoheptanedioate + ATP + UDP-N-acetylmuramoyl-L-alanyl-D-glutamate -> ADP + H+ + phosphate + UDP-N-acetylmuramoyl-L-alanyl-D-gamma-glutamyl-meso-2,6-diaminopimelate  (cytosol)
   Genes: Vibrio_shilonii_AK1__.RAST.CDS.2423 or Vibrio_shilonii_AK1__.RAST.CDS.2424

33. UDP-N-acetylmuramoyl-L-alanyl-D-glutamyl-meso-2,6-diaminopimeloyl-D-alanyl-D-alanine synthetase (UGMDDS), EC 6.3.2.15
   D-Alanyl-D-alanine + ATP + UDP-N-acetylmuramoyl-L-alanyl-D-gamma-glutamyl-meso-2,6-diaminopimelate -> ADP + H+ + phosphate + UDP-N-acetylmuramoyl-L-alanyl-D-glutamyl-meso-2,6-diaminopimeloyl-D-alanyl-D-alanine  (cytosol)

34. Undecaprenyl diphosphate synthase (UDCPDPS), EC 2.5.1.31
   Farnesyl diphosphate + 8 Isopentenyl diphosphate -> 8 Diphosphate + Undecaprenyl diphosphate  (cytosol)
   Genes: Vibrio_shilonii_AK1__.RAST.CDS.101

Genes: Vibrio_shilonii_AK1__.RAST.CDS.3322, Vibrio_shilonii_AK1__.RAST.CDS.2108, Vibrio_shilonii_AK1__.RAST.CDS.802, Vibrio_shilonii_AK1__.RAST.CDS.792, Vibrio_shilonii_AK1__.RAST.CDS.3380, Vibrio_shilonii_AK1__.RAST.CDS.2426, Vibrio_shilonii_AK1__.RAST.CDS.3287, Vibrio_shilonii_AK1__.RAST.CDS.757, Vibrio_shilonii_AK1__.RAST.CDS.2402, Vibrio_shilonii_AK1__.RAST.CDS.140, Vibrio_shilonii_AK1__.RAST.CDS.3318, Vibrio_shilonii_AK1__.RAST.CDS.2423, Vibrio_shilonii_AK1__.RAST.CDS.2424, Vibrio_shilonii_AK1__.RAST.CDS.2429, Vibrio_shilonii_AK1__.RAST.CDS.2427, Vibrio_shilonii_AK1__.RAST.CDS.2430, Vibrio_shilonii_AK1__.RAST.CDS.806, Vibrio_shilonii_AK1__.RAST.CDS.3383, Vibrio_shilonii_AK1__.RAST.CDS.101